L-lysine biosynthesis via DAP pathway in Christensenella hongkongensis

Class: Amino-acid biosynthesis. Proteins placed by automatic annotation (unreviewed entries).

Sub-pathway: (S)-tetrahydrodipicolinate from L-aspartate
Step 1 of 4: aspartate kinase (EC 2.7.2.4). Genes: CHK_1472 (A0A0M2NLG7)
  L-aspartate + ATP = 4-phospho-L-aspartate + ADP [RHEA:23776]
Step 2 of 4: aspartate-semialdehyde dehydrogenase (EC 1.2.1.11). Genes: asd (CHK_1142, A0A0M2NFP5)
  L-aspartate 4-semialdehyde + phosphate + NADP(+) = 4-phospho-L-aspartate + NADPH + H(+) [RHEA:24284]
Step 3 of 4: 4-hydroxy-tetrahydrodipicolinate synthase (EC 4.3.3.7). Genes: dapA (CHK_1143, A0A0M2NM98)
  L-aspartate 4-semialdehyde + pyruvate = (2S,4S)-4-hydroxy-2,3,4,5-tetrahydrodipicolinate + H2O + H(+) [RHEA:34171]
Step 4 of 4: 4-hydroxy-tetrahydrodipicolinate reductase (EC 1.17.1.8). Genes: dapB (CHK_1144, A0A0M2NK63)
  (S)-2,3,4,5-tetrahydrodipicolinate + NAD(+) + H2O = (2S,4S)-4-hydroxy-2,3,4,5-tetrahydrodipicolinate + NADH + H(+) [RHEA:35323]
  (S)-2,3,4,5-tetrahydrodipicolinate + NADP(+) + H2O = (2S,4S)-4-hydroxy-2,3,4,5-tetrahydrodipicolinate + NADPH + H(+) [RHEA:35331]

Sub-pathway: LL-2,6-diaminopimelate from (S)-tetrahydrodipicolinate (aminotransferase route)
Step 1 of 1: LL-diaminopimelate aminotransferase (EC 2.6.1.83). Genes: dapL (CHK_2173, A0A0M2NIN1)
  (2S,6S)-2,6-diaminopimelate + 2-oxoglutarate = (S)-2,3,4,5-tetrahydrodipicolinate + L-glutamate + H2O + H(+) [RHEA:23988]

Sub-pathway: DL-2,6-diaminopimelate from LL-2,6-diaminopimelate
Step 1 of 1: diaminopimelate epimerase (EC 5.1.1.7). Genes: dapF (CHK_1555, A0A0M2NG81)
  (2S,6S)-2,6-diaminopimelate = meso-2,6-diaminopimelate [RHEA:15393]
